A KEGG organism pathway
Organism: Teleopsis dalmanni (Malaysian stalk-eyed fly) (Eukaryotes > Animals > Insects > Diptera)
Projected from a reference pathway through KEGG orthologs, so not all of it need apply to this organism.

Genes
* 119669281: lysosome-associated membrane glycoprotein 1-like [K06528]
* 119688165: lysosome-associated membrane glycoprotein 1-like [K06528]
* 119664275: dystroglycan-like [K06265]
* 119678340: uncharacterized protein LOC119678340 isoform X1 [K06265]
* 119678341: dystroglycan-like [K06265]
* zip (119681252): myosin heavy chain, non-muscle isoform X1 [K10352]

The pathway described above: Virion - Lassa virus and SFTS virus - Teleopsis dalmanni (Malaysian stalk-eyed fly)
KEGG pathway tda03273
Class: Genetic Information Processing > Information processing in viruses
